Organism: Pelecanoides urinatrix. Proteins placed by automatic annotation (unreviewed entries).

Sub-pathway: pyridoxine 5'-phosphate from D-erythrose 4-phosphate
Step 3 of 5: phosphoserine transaminase (EC 2.6.1.52). Genes: Psat1 (PELURI_R01134, A0A7L3BFX4)
  O-phospho-L-serine + 2-oxoglutarate = 3-phosphooxypyruvate + L-glutamate [RHEA:14329]

Pathway: pyridoxine 5'-phosphate biosynthesis (cofactor biosynthesis) in Pelecanoides urinatrix.
